Organism: Spirochaeta africana DSM 8902, genome GCF_000242595.2 (Spirochaetota); 18 of 23 orthologous groups of one pathway present.

- AroGA, 3-deoxy-D-arabino-heptulosonate 7-phosphate (DAHP) synthase (COG2876; EC 2.5.1.54): SPIAF_RS13110 (WP_014456651.1, 626 aa)
- AroG1, 3-deoxy-D-arabino-heptulosonate 7-phosphate (DAHP) synthase (COG0722; EC 2.5.1.54): SPIAF_RS06260 (WP_281048081.1, 355 aa), SPIAF_RS10165 (WP_014456083.1, 355 aa)
- AroB, 3-dehydroquinate synthetase (COG0337; EC 4.2.3.4): SPIAF_RS10045 (WP_014456060.1, 366 aa)
- AroD, 3-dehydroquinate dehydratase (COG0710; EC 4.2.1.10): SPIAF_RS13520 (WP_014456732.1, 509 aa)
- AroE, Shikimate 5-dehydrogenase (COG0169; EC 1.1.1.25): SPIAF_RS13520 (WP_014456732.1, 509 aa)
- AroK, Shikimate kinase (COG0703; EC 2.7.1.71): SPIAF_RS01760 (WP_014454451.1, 166 aa), SPIAF_RS08975 (WP_052318104.1, 234 aa)
- AroA, 5-enolpyruvylshikimate-3-phosphate synthase (COG0128; EC 2.5.1.19): SPIAF_RS13035 (WP_014456636.1, 437 aa)
- AroC, Chorismate synthase (COG0082; EC 4.2.3.5): SPIAF_RS14175 (WP_014456863.1, 351 aa)
- AroH, Chorismate mutase AroH (COG4401; EC 5.4.99.5): SPIAF_RS07360 (WP_041397845.1, 124 aa)
- PheA2, Prephenate dehydratase (COG0077; EC 4.2.1.51): SPIAF_RS13110 (WP_014456651.1, 626 aa)
- TyrA, Prephenate dehydrogenase (COG0287; EC 1.3.1.12): SPIAF_RS10905 (WP_014456221.1, 263 aa)
- TrpE, Anthranilate/para-aminobenzoate synthases component I (COG0147): SPIAF_RS10025 (WP_041397271.1, 347 aa), SPIAF_RS12645 (WP_014456563.1, 469 aa)
- PabA, Anthranilate/para-aminobenzoate synthase component II (glutamine amidotransferase) (COG0512): SPIAF_RS12640 (WP_014456562.1, 549 aa)
- TrpD, Anthranilate phosphoribosyltransferase glycosyltransferase domain (COG0547; EC 2.4.2.18): SPIAF_RS12640 (WP_014456562.1, 549 aa)
- TrpF, Phosphoribosylanthranilate isomerase (COG0135; EC 5.3.1.24): SPIAF_RS12635 (WP_014456561.1, 490 aa)
- TrpC, Indole-3-glycerol phosphate synthase (COG0134; EC 4.1.1.48): SPIAF_RS12635 (WP_014456561.1, 490 aa)
- TrpA, Tryptophan synthase alpha chain (COG0159; EC 4.2.1.20): SPIAF_RS12625 (WP_014456559.1, 247 aa)
- TrpB, Tryptophan synthase beta chain (COG0133; EC 4.2.1.20): SPIAF_RS11725 (WP_014456381.1, 411 aa), SPIAF_RS12630 (WP_014456560.1, 413 aa)
Not found in this genome: AroG2 (COG3200), AroQ (COG0757), AroK2 (COG1685), PheA (COG1605), TrpB2 (COG1350)

Pathway or system: Aromatic amino acid biosynthesis.
